Lipid IV(A) biosynthesis in Polynucleobacter antarcticus

Class: Glycolipid biosynthesis. Proteins placed by automatic annotation (unreviewed entries).

Sub-pathway: lipid IV(A) from (3R)-3-hydroxytetradecanoyl-[acyl-carrier-protein] and UDP-N-acetyl-alpha-D-glucosamine
Step 1 of 6: acyl-[acyl-carrier-protein]--UDP-N-acetylglucosamine O-acyltransferase (EC 2.3.1.129). Genes: lpxA (DCO16_07495, A0A6M9Q3C7)
  a (3R)-hydroxyacyl-[ACP] + UDP-N-acetyl-alpha-D-glucosamine = a UDP-3-O-[(3R)-3-hydroxyacyl]-N-acetyl-alpha-D-glucosamine + holo-[ACP] [RHEA:67812]
Step 2 of 6: UDP-3-O-acyl-N-acetylglucosamine deacetylase (EC 3.5.1.108). Genes: lpxC (DCO16_00905, A0A6M9PSJ5)
  a UDP-3-O-[(3R)-3-hydroxyacyl]-N-acetyl-alpha-D-glucosamine + H2O = a UDP-3-O-[(3R)-3-hydroxyacyl]-alpha-D-glucosamine + acetate [RHEA:67816]
Step 4 of 6: UDP-2,3-diacylglucosamine diphosphatase (EC 3.6.1.54). Genes: lpxH (DCO16_06390, A0A6M9PUY2)
  UDP-2-N,3-O-bis[(3R)-3-hydroxytetradecanoyl]-alpha-D-glucosamine + H2O = 2-N,3-O-bis[(3R)-3-hydroxytetradecanoyl]-alpha-D-glucosaminyl 1-phosphate + UMP + 2 H(+) [RHEA:25213]
Step 6 of 6: tetraacyldisaccharide 4'-kinase (EC 2.7.1.130). Genes: lpxK (DCO16_01390, A0A6M9PGD2)
  a lipid A disaccharide + ATP = a lipid IVA + ADP + H(+) [RHEA:67840]
